Organism: Acetobacter fabarum. Proteins placed by automatic annotation (unreviewed entries).

Sub-pathway: L-glutamate 5-semialdehyde from L-glutamate
Step 1 of 2: glutamate 5-kinase (EC 2.7.2.11). Genes: proB (B8X00_03250, A0A269Y2M7)
  L-glutamate + ATP = L-glutamyl 5-phosphate + ADP [RHEA:14877]
Step 2 of 2: glutamate-5-semialdehyde dehydrogenase (EC 1.2.1.41). Genes: proA (B8X00_08055, A0A269XXW8)
  L-glutamate 5-semialdehyde + phosphate + NADP(+) = L-glutamyl 5-phosphate + NADPH + H(+) [RHEA:19541]

Sub-pathway: L-proline from L-glutamate 5-semialdehyde
Step 1 of 1: pyrroline-5-carboxylate reductase (EC 1.5.1.2). Genes: proC (B8X00_05505, A0A269XZC6)
  L-proline + NAD(+) = (S)-1-pyrroline-5-carboxylate + NADH + 2 H(+) [RHEA:14105]
  L-proline + NADP(+) = (S)-1-pyrroline-5-carboxylate + NADPH + 2 H(+) [RHEA:14109]

Pathway: L-proline biosynthesis (amino-acid biosynthesis) in Acetobacter fabarum.
